Organism: Medicago truncatula
Source: MapMan bin assignment (PLAZA 5.0)

Genes assigned to this bin (4):
Medtr4g124800, Medtr2g044140, Medtr2g043850, Medtr2g020630

MapMan bin: External stimuli response > pathogen > defense mechanisms > systemic acquired resistance (SAR) > pipecolic acid metabolism > pipecolate N-hydroxylase (FMO1)
Identifier: 26.9.3.1.5.3
Parent bin: External stimuli response > pathogen > defense mechanisms > systemic acquired resistance (SAR) > pipecolic acid metabolism
